# Fatty acid degradation - Cetorhinus maximus (basking shark)
KEGG pathway cmam00071
Organism: Cetorhinus maximus (basking shark)
Genes are placed on KEGG's reference pathway by orthology. The organism may not use every step.
Only part of this genome's gene assignments is listed here.
Class: Metabolism > Lipid metabolism

beta-Oxidation (module M00087, partly present):
Step 1: Palmitoyl-CoA => trans-Hexadec-2-enoyl-CoA. Palmitoyl-CoA + FAD <=> trans-Hexadec-2-enoyl-CoA + FADH2 (R01279, EC 1.3.3.6, 1.3.8.7). Catalysed by acyl-CoA oxidase: acox1 (144699675); acyl-CoA dehydrogenase: acadm (144692145).
Step 2: trans-Hexadec-2-enoyl-CoA <=> (S)-3-Hydroxyhexadecanoyl-CoA. Reaction R04738.
Step 3: (S)-3-Hydroxyhexadecanoyl-CoA <=> 3-Oxopalmitoyl-CoA. Reaction R04737.
Step 4: 3-Oxopalmitoyl-CoA <=> Tetradecanoyl-CoA + Acetyl-CoA. Tetradecanoyl-CoA + Acetyl-CoA <=> CoA + 3-Oxopalmitoyl-CoA (R03991, EC 2.3.1.16). Catalysed by acetyl-CoA acyltransferase 2: acaa2 (144686848).
Step 5: Tetradecanoyl-CoA => trans-Tetradec-2-enoyl-CoA. Tetradecanoyl-CoA + FAD <=> trans-Tetradec-2-enoyl-CoA + FADH2 (R03990, EC 1.3.3.6, 1.3.8.7). Catalysed by acyl-CoA oxidase: acox1; acyl-CoA dehydrogenase: acadm.
Step 6: trans-Tetradec-2-enoyl-CoA <=> (S)-3-Hydroxytetradecanoyl-CoA. Reaction R04740.
Step 7: (S)-3-Hydroxytetradecanoyl-CoA <=> 3-Oxotetradecanoyl-CoA. Reaction R04739.
Step 8: 3-Oxotetradecanoyl-CoA <=> Lauroyl-CoA + Acetyl-CoA. Lauroyl-CoA + Acetyl-CoA <=> CoA + 3-Oxotetradecanoyl-CoA (R03858, EC 2.3.1.16). Catalysed by acetyl-CoA acyltransferase 2: acaa2.
Step 9: Lauroyl-CoA => 2-trans-Dodecenoyl-CoA. Lauroyl-CoA + FAD <=> 2-trans-Dodecenoyl-CoA + FADH2 (R03857, EC 1.3.3.6, 1.3.8.7). Catalysed by acyl-CoA oxidase: acox1; acyl-CoA dehydrogenase: acadm.
Step 10: 2-trans-Dodecenoyl-CoA <=> (S)-3-Hydroxydodecanoyl-CoA. Reaction R04170.
Step 11: (S)-3-Hydroxydodecanoyl-CoA <=> 3-Oxododecanoyl-CoA. Reaction R04741.
Step 12: 3-Oxododecanoyl-CoA <=> Decanoyl-CoA + Acetyl-CoA. Decanoyl-CoA + Acetyl-CoA <=> CoA + 3-Oxododecanoyl-CoA (R04742, EC 2.3.1.16). Catalysed by acetyl-CoA acyltransferase 2: acaa2.
Step 13: Decanoyl-CoA => trans-Dec-2-enoyl-CoA. Decanoyl-CoA + FAD <=> trans-Dec-2-enoyl-CoA + FADH2 (R04754, EC 1.3.3.6, 1.3.8.7). Catalysed by acyl-CoA oxidase: acox1; acyl-CoA dehydrogenase: acadm.
Step 14: trans-Dec-2-enoyl-CoA <=> (S)-Hydroxydecanoyl-CoA. Reaction R04744.
Step 15: (S)-Hydroxydecanoyl-CoA <=> 3-Oxodecanoyl-CoA. Reaction R04743.
Step 16: 3-Oxodecanoyl-CoA <=> Octanoyl-CoA + Acetyl-CoA. Octanoyl-CoA + Acetyl-CoA <=> CoA + 3-Oxodecanoyl-CoA (R03778, EC 2.3.1.16). Catalysed by acetyl-CoA acyltransferase 2: acaa2.
Step 17: Octanoyl-CoA => trans-Oct-2-enoyl-CoA. Octanoyl-CoA + FAD <=> trans-Oct-2-enoyl-CoA + FADH2 (R03777, EC 1.3.3.6, 1.3.8.7). Catalysed by acyl-CoA oxidase: acox1; acyl-CoA dehydrogenase: acadm.
Step 18: trans-Oct-2-enoyl-CoA <=> (S)-3-Hydroxyoctanoyl-CoA. Reaction R04746.
Step 19: (S)-3-Hydroxyoctanoyl-CoA <=> 3-Oxooctanoyl-CoA. Reaction R04745.
Step 20: 3-Oxooctanoyl-CoA <=> Hexanoyl-CoA + Acetyl-CoA. Hexanoyl-CoA + Acetyl-CoA <=> CoA + 3-Oxooctanoyl-CoA (R04747, EC 2.3.1.16). Catalysed by acetyl-CoA acyltransferase 2: acaa2.
Step 21: Hexanoyl-CoA => trans-Hex-2-enoyl-CoA. Hexanoyl-CoA + FAD <=> trans-Hex-2-enoyl-CoA + FADH2 (R04751, EC 1.3.3.6, 1.3.8.7). Catalysed by acyl-CoA oxidase: acox1; acyl-CoA dehydrogenase: acadm.
Step 22: trans-Hex-2-enoyl-CoA <=> (S)-Hydroxyhexanoyl-CoA. Reaction R04749.
Step 23: (S)-Hydroxyhexanoyl-CoA <=> 3-Oxohexanoyl-CoA. Reaction R04748.
Step 24: 3-Oxohexanoyl-CoA <=> Butanoyl-CoA + Acetyl-CoA. Acetyl-CoA + Butanoyl-CoA <=> CoA + 3-Oxohexanoyl-CoA (R01177, EC 2.3.1.16). Catalysed by acetyl-CoA acyltransferase 2: acaa2.
Step 25: Butanoyl-CoA => Crotonoyl-CoA. Butanoyl-CoA + FAD <=> FADH2 + Crotonoyl-CoA (R01175, EC 1.3.3.6, 1.3.8.7). Catalysed by acyl-CoA oxidase: acox1; acyl-CoA dehydrogenase: acadm.
Step 26: Crotonoyl-CoA <=> (S)-3-Hydroxybutanoyl-CoA. Reaction R03026.
Step 27: (S)-3-Hydroxybutanoyl-CoA <=> Acetoacetyl-CoA. Reaction R01975.
Step 28: Acetoacetyl-CoA <=> Acetyl-CoA. 2 Acetyl-CoA <=> CoA + Acetoacetyl-CoA (R00238, EC 2.3.1.16). Catalysed by acetyl-CoA acyltransferase 2: acaa2.

Further reactions:
* Hexadecanoic acid <=> Palmitoyl-CoA. ATP + Hexadecanoic acid + CoA <=> AMP + Palmitoyl-CoA + Diphosphate (R01280, EC 6.2.1.3). Catalysed by long-chain-fatty-acid---CoA ligase: acsl4a (144683932), LOC144685941 (144685941).

Modules complete in this genome:
* beta-Oxidation, acyl-CoA synthesis (M00086)
